Fatty acid biosynthesis in Cupriavidus lacunae

Class: Lipid metabolism. Proteins placed by automatic annotation (unreviewed entries).

Member: enoyl-[acyl-carrier-protein] reductase (NADH) (EC 1.3.1.9). Genes: DN412_24925 (A0A370NPW8), DN412_09205 (A0A370NYR9)
  a 2,3-saturated acyl-[ACP] + NAD(+) = a (2E)-enoyl-[ACP] + NADH + H(+) [RHEA:10240]
Member: beta-ketoacyl-[acyl-carrier-protein] synthase III (EC 2.3.1.180). Genes: fabH (DN412_27625, A0A370NNF8)
  malonyl-[ACP] + acetyl-CoA + H(+) = 3-oxobutanoyl-[ACP] + CO2 + CoA [RHEA:12080]
Member: 3-oxoacyl-[acyl-carrier-protein] reductase (EC 1.1.1.100). Genes: fabG (DN412_27615, A0A370NNH4)
  a (3R)-hydroxyacyl-[ACP] + NADP(+) = a 3-oxoacyl-[ACP] + NADPH + H(+) [RHEA:17397]
Member: beta-ketoacyl-[acyl-carrier-protein] synthase I (EC 2.3.1.41); beta-ketoacyl-[acyl-carrier-protein] synthase II (EC 2.3.1.179). Genes: fabF (DN412_27605, A0A370NNG7)
  a fatty acyl-[ACP] + malonyl-[ACP] + H(+) = a 3-oxoacyl-[ACP] + holo-[ACP] + CO2 [RHEA:22836]
  (9Z)-hexadecenoyl-[ACP] + malonyl-[ACP] + H(+) = 3-oxo-(11Z)-octadecenoyl-[ACP] + holo-[ACP] + CO2 [RHEA:55040]
Other members. Genes: DN412_29385 (A0A370NMH5), acpP (DN412_27610, A0A370NNP1)
